Organism: Oryza rufipogon
Source: PlantRegMap (part 6 of 7)
Method: promoter scan with the factor's binding motif, no further support

Genes with the motif in their promoter, continued:
ORUFI02G39200 ORUFI01G39290 ORUFI05G12580 ORUFI05G27830 ORUFI09G14680 ORUFI11G00720 ORUFI03G03850 ORUFI06G04120 ORUFI04G18470 ORUFI07G23520 ORUFI03G14530 ORUFI07G03080 ORUFI09G10650 ORUFI07G21290 ORUFI05G25770 ORUFI06G02130 ORUFI06G24570 ORUFI06G12130 ORUFI12G18140 ORUFI04G19000 ORUFI04G06880 ORUFI01G32460 ORUFI12G01710 ORUFI04G13820 ORUFI01G40210
ORUFI03G07510 ORUFI03G16610 ORUFI02G20470 ORUFI01G08210 ORUFI02G35840 ORUFI02G00760 ORUFI12G02750 ORUFI01G45650 ORUFI02G21980 ORUFI10G01760 ORUFI12G01130 ORUFI03G16250 ORUFI06G24750 ORUFI08G07940 ORUFI12G12330 ORUFI01G37670 ORUFI01G12650 ORUFI12G00320 ORUFI01G43190 ORUFI12G00490 ORUFI01G22070 ORUFI05G14250 ORUFI02G12610 ORUFI05G05510 ORUFI10G15670
ORUFI07G10260 ORUFI08G01220 ORUFI02G11130 ORUFI03G22790 ORUFI05G22460 EPlORUG00000001836 ORUFI01G19150 ORUFI05G05590 ORUFI11G03710 ORUFI01G12690 EPlORUG00000000317 ORUFI11G03880 ORUFI09G16310 ORUFI01G35950 ORUFI07G07340 ORUFI05G04730 ORUFI05G17650 ORUFI04G22020 ORUFI07G16130 ORUFI04G23630 ORUFI03G40090 ORUFI11G05260 ORUFI10G20850 ORUFI02G00050 ORUFI02G02080
ORUFI08G02980 ORUFI04G09450 ORUFI04G03320 ORUFI09G20320 ORUFI05G09320 ORUFI01G42220 ORUFI06G05520 ORUFI05G18090 ORUFI07G27480 ORUFI11G14510 ORUFI12G05510 ORUFI01G03940 EPlORUG00000002434 ORUFI11G23750 ORUFI01G20650 ORUFI03G16550 ORUFI06G26550 ORUFI02G31290 ORUFI02G15350 EPlORUG00000000110 ORUFI07G12650 ORUFI01G44390 ORUFI03G21100 ORUFI06G21110 ORUFI01G22850
ORUFI04G00530 ORUFI08G24740 ORUFI09G11790 ORUFI03G02820 ORUFI01G15270 ORUFI01G39600 ORUFI05G15820 ORUFI02G24360 EPlORUG00000000328 ORUFI07G06000 ORUFI12G04870 ORUFI02G22020 ORUFI05G00900 ORUFI06G18460 ORUFI09G04750 ORUFI03G27920 ORUFI01G46840 ORUFI02G03930 ORUFI01G34450 ORUFI07G06500 ORUFI08G03310 ORUFI01G27530 ORUFI02G14710 ORUFI04G09290 ORUFI01G39720
ORUFI05G27870 ORUFI04G30390 ORUFI01G00020 ORUFI04G19150 ORUFI02G28040 ORUFI09G06260 ORUFI02G22980 ORUFI01G39770 ORUFI10G03150 ORUFI10G19000 ORUFI04G22480 ORUFI03G18730 ORUFI08G08880 ORUFI03G14980 ORUFI10G14600 ORUFI09G03010 ORUFI05G21110 ORUFI05G19420 ORUFI06G09910 ORUFI09G18280 ORUFI07G24840 ORUFI03G42780 ORUFI10G19810 ORUFI04G31610 ORUFI07G23170
ORUFI01G17380 ORUFI02G38990 ORUFI10G20220 ORUFI12G00710 ORUFI02G08740 ORUFI08G03010 ORUFI10G00430 ORUFI09G03390 ORUFI03G11040 ORUFI09G15520 ORUFI01G37530 ORUFI10G12700 ORUFI04G27630 ORUFI01G46340 ORUFI01G06180 ORUFI03G05610 ORUFI03G05170 ORUFI07G16550 ORUFI02G02380 ORUFI05G01750 ORUFI02G32430 ORUFI12G21370 ORUFI09G03450 ORUFI12G10010 ORUFI11G21600
ORUFI04G23620 ORUFI06G10300 ORUFI05G02400 ORUFI01G28650 ORUFI01G02680 ORUFI03G21310 ORUFI12G22270 EPlORUG00000000436 ORUFI01G02520 ORUFI05G10730 ORUFI05G20300 ORUFI10G20210 ORUFI01G30250 ORUFI06G18390 ORUFI12G02960 ORUFI03G36140 ORUFI12G13210 ORUFI08G24290 ORUFI04G21990 ORUFI08G09360 ORUFI04G31920 ORUFI07G17160 ORUFI12G18970 ORUFI09G09370 ORUFI03G27630
ORUFI01G14700 ORUFI02G03940 ORUFI01G15280 ORUFI06G19360 ORUFI05G30260 ORUFI06G02870 ORUFI04G05410 ORUFI03G06060 ORUFI05G15890 ORUFI02G26920 ORUFI09G01190 ORUFI09G18940 ORUFI10G09600 ORUFI05G13540 ORUFI02G38230 ORUFI06G14950 ORUFI04G20870 ORUFI09G00870 ORUFI05G17560 ORUFI05G18740 ORUFI04G06740 ORUFI01G12420 ORUFI09G17570 ORUFI02G26870 ORUFI03G38630
ORUFI08G01840 ORUFI01G22860 ORUFI03G25880 ORUFI07G21780 ORUFI09G07240 ORUFI07G22140 ORUFI07G09300 ORUFI03G30360 ORUFI05G14270 ORUFI01G01330 ORUFI09G21640 ORUFI06G04930 ORUFI03G33850 ORUFI03G05630 ORUFI07G23660 ORUFI09G05280 ORUFI03G21830 ORUFI11G19190 ORUFI06G24350 ORUFI04G05460 ORUFI09G12830 ORUFI02G17830 ORUFI03G32620 ORUFI07G14080 ORUFI05G06860
ORUFI01G24440 ORUFI12G12830 ORUFI05G15010 ORUFI02G12280 ORUFI04G24980 ORUFI03G17170 ORUFI08G19390 ORUFI09G21200 ORUFI05G17610 ORUFI02G26610 ORUFI05G03110 ORUFI05G04190 ORUFI08G03400 ORUFI06G00520 ORUFI05G13940 ORUFI05G00950 ORUFI04G17190 ORUFI04G31700 ORUFI04G19980 ORUFI10G18630 ORUFI04G13250 ORUFI08G16840 ORUFI08G01940 ORUFI05G20540 ORUFI04G06150
ORUFI08G00790 ORUFI11G19710 ORUFI03G41570 ORUFI04G02920 ORUFI11G14430 ORUFI10G16100 ORUFI01G06820 ORUFI03G09980 ORUFI11G15860 ORUFI11G13990 ORUFI03G04960 ORUFI05G26240 ORUFI05G03760 ORUFI12G00450 ORUFI09G19150 ORUFI03G35410 ORUFI08G01140 ORUFI02G29820 ORUFI07G22640 ORUFI02G36120 ORUFI07G12060 ORUFI06G20040 ORUFI03G21330 ORUFI06G25250 ORUFI07G25720
ORUFI08G15000 ORUFI09G13400 ORUFI07G03620 ORUFI03G42920 ORUFI03G31940 ORUFI11G04370 ORUFI03G39760 ORUFI03G35610 ORUFI01G04400 ORUFI04G04640 ORUFI09G21580 ORUFI09G16300 ORUFI04G30100 ORUFI02G12210 ORUFI03G29550 ORUFI06G30080 ORUFI12G17840 ORUFI04G16290 ORUFI03G00960 ORUFI02G38820 ORUFI02G11980 ORUFI03G07850 ORUFI09G07950 ORUFI02G37960 ORUFI07G05220
ORUFI09G20390 ORUFI06G12990 ORUFI03G25290 ORUFI02G19010 ORUFI03G28140 ORUFI06G00020 ORUFI01G14430 ORUFI10G06830 ORUFI02G19100 ORUFI04G14790 ORUFI06G29350 ORUFI03G39030 ORUFI04G08770 ORUFI03G32660 ORUFI11G22450 ORUFI03G41150 ORUFI06G28910 ORUFI04G31190 ORUFI04G07150 ORUFI05G03700 ORUFI11G20920 ORUFI11G21630 ORUFI05G24260 ORUFI02G40200 ORUFI02G38080
ORUFI01G15000 ORUFI11G01580 ORUFI12G13670 ORUFI01G13360 ORUFI10G17060 ORUFI04G09530 ORUFI03G26160 ORUFI09G13580 ORUFI10G11490 ORUFI01G35240 ORUFI03G18720 ORUFI09G19600 ORUFI02G10560 ORUFI06G27710 ORUFI06G25860 ORUFI01G12190 ORUFI02G01100 ORUFI07G24060 ORUFI09G04430 ORUFI07G28080 ORUFI01G44250 ORUFI06G09790 ORUFI08G00100 ORUFI06G17480 ORUFI02G37530
ORUFI03G43120 ORUFI03G26980 ORUFI10G00610 ORUFI04G26350 ORUFI10G12990 ORUFI03G26420 ORUFI03G31260 ORUFI11G20990 ORUFI04G26750 ORUFI11G20320 ORUFI03G28600 ORUFI09G04030 ORUFI04G13990 ORUFI08G17930 ORUFI02G00720 ORUFI01G05880 ORUFI03G34010 ORUFI01G29680 ORUFI06G07650 ORUFI03G24320 ORUFI02G39530 ORUFI09G18610 ORUFI11G00750 ORUFI01G36350 ORUFI06G19610
ORUFI01G32710 ORUFI05G11280 ORUFI08G09870 ORUFI07G17900 ORUFI02G23000 ORUFI02G37490 ORUFI10G09650 ORUFI08G00270 ORUFI02G17870 ORUFI06G06730 ORUFI04G22690 ORUFI07G25550 ORUFI03G16840 ORUFI09G09260 ORUFI06G09080 ORUFI01G24750 ORUFI07G26800 ORUFI03G07810 ORUFI04G03630 ORUFI01G19750 ORUFI01G08080 ORUFI06G04480 ORUFI07G24910 ORUFI03G06510 ORUFI02G20550
ORUFI02G38290 ORUFI11G24290 ORUFI04G06110 ORUFI06G26630 ORUFI05G03620 ORUFI02G21420 ORUFI06G20540 ORUFI02G40050 ORUFI03G42650 ORUFI01G38000 ORUFI02G15500 ORUFI01G44090 ORUFI07G20240 ORUFI06G15640 ORUFI05G28620 ORUFI05G08200 ORUFI11G06110 ORUFI10G15330 ORUFI06G08570 ORUFI05G20640 ORUFI06G14680 ORUFI02G25560 ORUFI11G03740 ORUFI07G20300 ORUFI09G01520
ORUFI11G09070 ORUFI09G01220 ORUFI09G20560 ORUFI04G05780 ORUFI08G10110 ORUFI02G35340 ORUFI01G31080 ORUFI01G26730 ORUFI01G25170 ORUFI06G20420 ORUFI01G11610 ORUFI01G19840 ORUFI08G06570 ORUFI01G06480 ORUFI01G32560 ORUFI01G24380 ORUFI03G04370 ORUFI02G08950 ORUFI08G02260 ORUFI08G23720 ORUFI02G02510 ORUFI11G13370 ORUFI02G24820 ORUFI05G03100 ORUFI05G13340
EPlORUG00000003097 ORUFI03G33900 ORUFI03G02120 ORUFI10G01390 ORUFI01G31090 ORUFI08G05180 ORUFI04G29150 ORUFI07G02920 ORUFI07G01610 ORUFI09G14160 ORUFI03G34230 ORUFI02G18130 ORUFI04G07080 ORUFI03G01900 EPlORUG00000002465 ORUFI04G32300 ORUFI09G12240 ORUFI01G11640 ORUFI12G02240 ORUFI01G15770 ORUFI10G10230 ORUFI11G12630 ORUFI08G02690 ORUFI06G26560 ORUFI06G16960
ORUFI07G13210 ORUFI02G26510 ORUFI01G04530 ORUFI03G03490 ORUFI01G21460 ORUFI04G04710 ORUFI02G15050 ORUFI05G06350 ORUFI03G05300 ORUFI02G10750 ORUFI12G04330 ORUFI03G12830 ORUFI07G26060 ORUFI09G09860 ORUFI03G33750 ORUFI03G14400 ORUFI09G02360 ORUFI03G37540 ORUFI10G17310 ORUFI08G19290 ORUFI06G29500 ORUFI03G39980 ORUFI12G21030 ORUFI02G18640 ORUFI06G24030
ORUFI06G10510 ORUFI06G27500 ORUFI03G31640 ORUFI03G12740 ORUFI02G25530 ORUFI03G27340 ORUFI06G10050 ORUFI05G26530 ORUFI03G36840 ORUFI10G04760 ORUFI05G28930 ORUFI08G05870 ORUFI02G02970 ORUFI06G23350 ORUFI02G06640 ORUFI12G00270 ORUFI08G03560 ORUFI07G05240 ORUFI06G02390 ORUFI03G36880 ORUFI02G25660 ORUFI01G10400 ORUFI06G12890 ORUFI08G11140 ORUFI01G05140
ORUFI01G01290 ORUFI01G35440 ORUFI02G20610 ORUFI02G18740 ORUFI05G28340 ORUFI02G22040 ORUFI11G05780 ORUFI01G41720 ORUFI01G01680 EPlORUG00000000904 ORUFI07G01760 ORUFI05G19630 ORUFI03G32380 ORUFI03G28420 ORUFI02G02130 ORUFI01G39090 ORUFI06G25840 ORUFI07G02780 ORUFI11G11590 ORUFI06G21490 ORUFI04G23740 ORUFI03G25110 ORUFI08G09720 ORUFI03G36220 ORUFI07G16570
ORUFI06G04420 ORUFI06G07270 ORUFI03G03060 ORUFI04G19780 ORUFI06G09540 ORUFI01G10890 ORUFI03G38640 ORUFI01G25580 ORUFI04G32250 ORUFI02G33410 ORUFI05G19000 ORUFI12G22660 ORUFI03G21680 ORUFI08G13890 ORUFI02G38390 ORUFI05G11230 EPlORUG00000000643 ORUFI01G13540 ORUFI06G06620 ORUFI08G02770 ORUFI04G26830 ORUFI04G02580 ORUFI02G04980 ORUFI04G14650 ORUFI06G24550
ORUFI01G40760 ORUFI06G25820 ORUFI03G05490 ORUFI04G07160 ORUFI01G28080 ORUFI06G20480 ORUFI01G06570 ORUFI11G12440 ORUFI08G00110 ORUFI10G04440 ORUFI06G12900 ORUFI04G12310 ORUFI03G35430 ORUFI05G09300 ORUFI08G20280 ORUFI09G10690 ORUFI02G03250 ORUFI01G12450 ORUFI02G00340 ORUFI03G29210 ORUFI08G02340 ORUFI08G25490 ORUFI02G34280 ORUFI02G06410 ORUFI08G16080
ORUFI02G06380 ORUFI05G10340 ORUFI08G17030 ORUFI09G14690 ORUFI03G30040 ORUFI07G09700 ORUFI06G29190 ORUFI07G11830 ORUFI06G21450 ORUFI06G15190 EPlORUG00000000532 ORUFI01G13250 ORUFI03G14390 ORUFI03G24200 ORUFI03G00590 ORUFI11G20110 ORUFI10G02290 ORUFI04G23860 ORUFI06G21480 ORUFI01G29620 ORUFI02G20780 ORUFI08G23150 ORUFI12G22450 ORUFI06G08270 ORUFI12G01700
ORUFI08G10000 ORUFI02G04100 ORUFI03G32880 ORUFI01G10860 ORUFI09G18860 ORUFI09G20370 ORUFI05G01700 ORUFI01G46150 ORUFI10G17290 ORUFI07G22030 ORUFI01G40090 ORUFI03G24530 ORUFI09G09820 ORUFI09G11020 ORUFI02G30140 ORUFI01G26980 ORUFI02G31310 ORUFI02G04910 ORUFI01G03520 ORUFI12G16270 ORUFI10G03570 ORUFI08G24130 ORUFI05G11880 ORUFI12G14860 ORUFI08G12740
ORUFI08G06900 ORUFI03G16650 ORUFI12G03010 ORUFI09G20470 ORUFI03G27470 ORUFI06G19340 ORUFI11G03840 ORUFI12G03440 ORUFI02G07150 ORUFI12G01550 ORUFI02G33390 ORUFI03G27120 ORUFI03G32180 ORUFI04G21700 ORUFI08G05310 ORUFI01G18290 ORUFI05G28380 ORUFI04G23700 ORUFI04G16500 ORUFI01G14780 ORUFI02G35860 ORUFI12G14080 ORUFI07G13120 ORUFI03G22080 ORUFI04G19070
ORUFI11G15870 ORUFI12G09160 ORUFI07G10770 ORUFI03G29600 ORUFI08G19830 ORUFI04G18630 ORUFI01G17660 ORUFI06G12420 ORUFI07G26130 ORUFI04G28950 ORUFI03G08190 ORUFI12G08760 ORUFI10G00670 ORUFI08G06540 ORUFI06G07470 ORUFI05G27320 ORUFI07G04430 ORUFI04G08300 ORUFI01G27030 ORUFI05G06080 ORUFI12G06370 ORUFI10G08280 ORUFI12G22320 ORUFI03G21910 ORUFI01G02590
ORUFI01G20700 ORUFI04G28660 ORUFI07G26360 ORUFI12G02210 ORUFI06G22160 ORUFI10G17000 ORUFI09G01510 ORUFI01G07280 ORUFI02G27460 ORUFI01G20820 ORUFI04G19660 ORUFI03G28280 ORUFI10G13030 ORUFI04G14100 ORUFI02G10480 ORUFI11G01000 ORUFI08G13710 ORUFI11G04080 ORUFI01G16270 ORUFI01G33460 ORUFI08G00590 ORUFI02G30490 ORUFI07G18840 ORUFI03G37050 ORUFI05G14020
ORUFI09G14910 ORUFI02G05180 ORUFI03G36830 ORUFI03G10230 ORUFI09G19360 ORUFI12G22340 ORUFI12G17070 ORUFI12G12290 ORUFI04G26200 ORUFI11G19160 ORUFI01G42050 ORUFI06G26830 ORUFI01G02230 ORUFI05G27390 ORUFI02G31270 ORUFI02G15980 ORUFI05G13070 ORUFI11G00420 ORUFI05G27380 ORUFI10G12090 ORUFI04G01560 ORUFI03G04450 ORUFI12G15940 ORUFI07G03600 ORUFI03G06660
ORUFI07G09890 ORUFI01G13580 ORUFI10G14230 ORUFI09G19170 ORUFI05G23710 ORUFI03G11060 ORUFI03G43130 ORUFI03G39810 ORUFI08G05930 ORUFI07G25970 ORUFI03G18190 ORUFI04G16070 ORUFI04G09790 ORUFI12G14650 ORUFI04G26150 ORUFI01G14540 ORUFI07G03930 ORUFI02G16050 ORUFI08G09700 ORUFI03G41420 ORUFI01G27920 ORUFI09G02420 ORUFI09G14950 ORUFI10G01810 ORUFI07G00430
ORUFI01G33260 ORUFI03G42180 ORUFI12G20970 ORUFI03G03390 ORUFI03G20780 ORUFI08G07880 ORUFI09G21170 ORUFI06G20580 ORUFI02G20400 ORUFI05G06300 ORUFI03G05310 ORUFI08G13090 ORUFI12G05920 ORUFI08G26500 ORUFI04G25630 ORUFI02G04450 ORUFI11G22840 ORUFI04G01770 ORUFI06G08600 EPlORUG00000000523 ORUFI04G17170 ORUFI04G19420 ORUFI03G10080 ORUFI09G15700 ORUFI02G11450
ORUFI01G17210 ORUFI08G21460 ORUFI11G20040 ORUFI02G21160 ORUFI06G29270 ORUFI06G22850 ORUFI04G25250 ORUFI06G01120 ORUFI08G19570 ORUFI05G02330 ORUFI12G22220 ORUFI10G09340 ORUFI10G07240 ORUFI07G02200 ORUFI10G18780 ORUFI02G01410 ORUFI12G15560 ORUFI02G14110 ORUFI12G19260 ORUFI03G04390 ORUFI08G14600 ORUFI08G26550 ORUFI02G10250 ORUFI03G11760 ORUFI09G12760
ORUFI01G22760 ORUFI02G34060 ORUFI07G08620 ORUFI04G19710 ORUFI11G01540 ORUFI04G08640 ORUFI01G05460 ORUFI12G03180 ORUFI02G09890 ORUFI07G01550 ORUFI02G08980 ORUFI08G09100 ORUFI07G18160 ORUFI05G20420 ORUFI02G07450 ORUFI01G29220 ORUFI03G43180 ORUFI01G14880 ORUFI06G22420 ORUFI08G15940 ORUFI06G22380 ORUFI12G19800 ORUFI05G22520 ORUFI10G10890 ORUFI12G00610
ORUFI11G23990 ORUFI06G04920 ORUFI12G16080 ORUFI02G17860 ORUFI03G24550 ORUFI09G12170 ORUFI04G10050 ORUFI02G13040 ORUFI04G30540 ORUFI03G02460 ORUFI04G10330 ORUFI05G03870 ORUFI03G07280 ORUFI03G28090 ORUFI06G23570 ORUFI11G19210 ORUFI03G28020 ORUFI03G15760 ORUFI02G02140 EPlORUG00000000128 ORUFI04G18980 ORUFI02G39900 ORUFI01G48980 ORUFI01G44000 ORUFI12G01830
ORUFI01G04700 ORUFI01G20480 ORUFI04G28580 ORUFI01G12340 ORUFI01G20610 ORUFI09G02390 ORUFI05G24540 ORUFI01G04590 ORUFI03G33080 ORUFI03G39360 ORUFI03G21250 ORUFI04G16530 ORUFI07G26310 ORUFI04G17110 ORUFI01G07640 ORUFI02G09400 ORUFI10G19300 ORUFI11G25380 ORUFI11G16420 ORUFI06G08890 ORUFI02G15490 ORUFI01G32660 ORUFI06G07660 ORUFI02G40210 ORUFI01G17920
ORUFI06G02850 ORUFI03G30060 ORUFI02G28100 ORUFI05G00680 ORUFI12G17940 ORUFI01G49060 ORUFI04G08990 ORUFI03G05380 ORUFI09G19270 ORUFI02G19870 ORUFI03G06760 ORUFI08G05000 ORUFI08G24570 ORUFI01G09910 ORUFI01G40350 ORUFI11G05710 ORUFI01G45250 ORUFI02G28490 ORUFI06G04530 ORUFI06G18110 ORUFI08G12410 ORUFI05G17310 ORUFI04G05330 ORUFI08G02700 ORUFI02G07430
ORUFI09G14720 ORUFI05G27610 ORUFI02G06920 ORUFI03G17160 ORUFI06G16040 ORUFI08G24380 ORUFI04G12410 ORUFI03G21550 ORUFI09G03470 ORUFI06G04110 ORUFI02G07620 ORUFI08G23840 ORUFI02G02930 ORUFI07G06770 ORUFI02G13140 ORUFI01G47850 ORUFI06G17880 ORUFI04G10580 ORUFI07G22490 ORUFI08G12180 ORUFI12G13630 ORUFI06G17920 ORUFI07G06590 ORUFI06G27770 ORUFI11G24670
ORUFI07G19300 ORUFI01G43220 ORUFI02G08600 ORUFI12G20690 ORUFI06G07700 ORUFI01G17260 ORUFI08G18080 ORUFI03G24240 ORUFI03G25840 ORUFI09G17740 ORUFI01G13330 ORUFI08G21710 ORUFI04G01590 ORUFI07G12890 ORUFI01G00620 ORUFI08G20670 ORUFI07G17320 ORUFI04G01760 ORUFI04G09660 ORUFI07G20760 ORUFI07G07940 ORUFI01G26000 ORUFI04G16630 ORUFI05G22710 ORUFI01G08860
ORUFI03G30160 ORUFI08G19330 ORUFI01G08950 ORUFI06G05940 EPlORUG00000002600 ORUFI01G48710 ORUFI03G30950 ORUFI06G28360 ORUFI01G05560 ORUFI03G43320 ORUFI12G03670 ORUFI12G20550 ORUFI03G41800 ORUFI11G02190 ORUFI02G30190 ORUFI06G25560 ORUFI11G25630 ORUFI01G46660 ORUFI01G36430 ORUFI03G22930 ORUFI01G05920 ORUFI02G18720 ORUFI02G05450 ORUFI03G03400 ORUFI03G02270
ORUFI08G05710 ORUFI03G21800 ORUFI06G21400 ORUFI02G20120 ORUFI03G00520 ORUFI11G07460 ORUFI11G24660 ORUFI03G18850 ORUFI07G03410 ORUFI02G15520 ORUFI01G19920 ORUFI02G38580 ORUFI09G19680 ORUFI02G20210 ORUFI03G05920 ORUFI10G04100 ORUFI04G16810 ORUFI01G38900 ORUFI08G00760 ORUFI06G19640 ORUFI09G18070 ORUFI03G13220 ORUFI09G13700 ORUFI01G39980 ORUFI11G08900
ORUFI04G25110 ORUFI03G14100 ORUFI02G28740 ORUFI06G02240 ORUFI11G19340 ORUFI03G29800 ORUFI01G11110 ORUFI08G21230 ORUFI01G30110 ORUFI06G23030 ORUFI04G23870 ORUFI02G40010 ORUFI02G12420 ORUFI01G12490 ORUFI05G26420 ORUFI07G20730 ORUFI05G22470 ORUFI04G09900 EPlORUG00000000813 ORUFI03G01320 ORUFI11G17350 ORUFI01G44740 ORUFI08G07040 ORUFI07G03810 ORUFI05G20390
ORUFI02G27580 ORUFI10G02160 ORUFI07G06090 ORUFI04G17600 ORUFI10G14990 ORUFI04G08340 ORUFI06G09890 ORUFI02G37880 EPlORUG00000000639 ORUFI02G24770 ORUFI03G36100 ORUFI12G15280 ORUFI07G01660 ORUFI07G14710 ORUFI06G17280 ORUFI06G28960 ORUFI07G26400 ORUFI07G23180 ORUFI02G40170 ORUFI11G20310 ORUFI06G26620 ORUFI05G17250 ORUFI03G28670 ORUFI01G47870 ORUFI02G18570
ORUFI12G04080 ORUFI05G26980 ORUFI08G15800 ORUFI07G27270 ORUFI05G11000 ORUFI03G35400 ORUFI03G34420 ORUFI08G25080 ORUFI10G08140 ORUFI09G11500 ORUFI10G16000 ORUFI02G02550 ORUFI10G11380 ORUFI04G24830 ORUFI03G00340 ORUFI05G12750 ORUFI03G43550 ORUFI01G23240 ORUFI03G35740 ORUFI12G04490 ORUFI05G05810 ORUFI07G04780 ORUFI03G14930 ORUFI06G13790 ORUFI01G37120
ORUFI09G17380 ORUFI08G18580 ORUFI04G32600 ORUFI07G27250 ORUFI03G03520 ORUFI05G29940 ORUFI01G42010 ORUFI08G18670 ORUFI03G40600 ORUFI01G11920 ORUFI04G05760 ORUFI02G21000 ORUFI01G45210 ORUFI04G07460 ORUFI10G01690 ORUFI03G20830 ORUFI02G05070 ORUFI07G27430 ORUFI01G10760 ORUFI02G07690 ORUFI03G34720 ORUFI07G17100 ORUFI07G07570 ORUFI07G25790 ORUFI08G16110
ORUFI04G06410 ORUFI11G04530 ORUFI03G40980 ORUFI05G23180 ORUFI04G05500 ORUFI07G27090 ORUFI06G30050 ORUFI02G12870 ORUFI04G13770 ORUFI04G05490 ORUFI04G30800 ORUFI12G13080 ORUFI03G31990 ORUFI08G21240 ORUFI02G07850 ORUFI01G47510 ORUFI04G24610 ORUFI04G31020 ORUFI02G38710 ORUFI12G21980 ORUFI05G01260 ORUFI01G39530 ORUFI08G17870 ORUFI05G23140 ORUFI02G38550
ORUFI02G03050 ORUFI07G25690 ORUFI01G06530 ORUFI07G22700 ORUFI08G12630 ORUFI10G13730 ORUFI04G07310 EPlORUG00000000374 ORUFI02G39050 ORUFI01G44860 ORUFI03G21400 ORUFI05G27700 ORUFI05G01610 ORUFI01G10280 ORUFI05G12300 ORUFI11G03720 ORUFI05G00070 ORUFI02G13560 ORUFI01G06490 ORUFI03G38140 ORUFI04G14660 ORUFI09G00120 ORUFI03G17690 ORUFI03G13480 ORUFI06G18510
EPlORUG00000002753 ORUFI01G32950 ORUFI04G19580 ORUFI02G05590 ORUFI06G17810 ORUFI11G08380 ORUFI06G25810 ORUFI12G17580 ORUFI04G14260 ORUFI10G16110 ORUFI01G15560 ORUFI03G18740 ORUFI05G03230 ORUFI04G22800 ORUFI08G23870 ORUFI01G33750 ORUFI08G05560 ORUFI11G06830 ORUFI02G14940 ORUFI03G34950 ORUFI04G19270 ORUFI01G05720 ORUFI07G00120 ORUFI12G21190 ORUFI05G02180
ORUFI11G22350 ORUFI03G33590 ORUFI05G16680 ORUFI04G05010 ORUFI04G27110 ORUFI08G15460 ORUFI07G11110 ORUFI06G05710 ORUFI09G15860 ORUFI05G12890 ORUFI02G32360 ORUFI09G17490 ORUFI06G12550 ORUFI01G03630 ORUFI04G11910 ORUFI11G16110 ORUFI04G31200 ORUFI01G36950 ORUFI05G25460 ORUFI06G00230 ORUFI10G09750 ORUFI07G17370 ORUFI06G27450 ORUFI01G29870 ORUFI06G28660
ORUFI05G07500 ORUFI03G37560 ORUFI05G18750 ORUFI06G09020 ORUFI08G26460 ORUFI11G06820 ORUFI10G16040 ORUFI04G27850 ORUFI03G26970 ORUFI04G07740 ORUFI03G06940 ORUFI06G20370 ORUFI03G31150 ORUFI07G23690 ORUFI03G36490 ORUFI03G06210 ORUFI08G24870 ORUFI02G34330 ORUFI02G05900 ORUFI06G03710 ORUFI08G16560 ORUFI08G11900 ORUFI10G04940 ORUFI06G10230 ORUFI01G31100
ORUFI05G05650 ORUFI05G06060 ORUFI11G03430 ORUFI02G23790 ORUFI09G22110 ORUFI07G11560 ORUFI03G23450 ORUFI12G08930 ORUFI11G03470 ORUFI07G27950 ORUFI11G06480 ORUFI10G02910 ORUFI03G33380 ORUFI03G31800 ORUFI04G19680 ORUFI05G12140 ORUFI11G22600 ORUFI07G11000 ORUFI01G02360 ORUFI04G23370 ORUFI02G04680 ORUFI05G15420 ORUFI06G01850 ORUFI07G01620 ORUFI08G17170
ORUFI03G19470 ORUFI03G18230 ORUFI03G35550 ORUFI11G02270 ORUFI05G23960 ORUFI06G27380 ORUFI06G19230 ORUFI06G08200 ORUFI02G19810 ORUFI02G21340 ORUFI03G14370 ORUFI12G19920 ORUFI11G18470 ORUFI03G21200 ORUFI09G19530 ORUFI04G28920 ORUFI06G22600 ORUFI07G00360 ORUFI02G20360 ORUFI12G09560 ORUFI06G02350 ORUFI10G15740 ORUFI01G07150 ORUFI03G21070 ORUFI09G11180
ORUFI07G26170 ORUFI08G11700 ORUFI01G33630 ORUFI05G05720 ORUFI06G04170 ORUFI02G30670 ORUFI01G20070 ORUFI03G38490 ORUFI10G13830 ORUFI09G04280 ORUFI01G25570 ORUFI01G47060 ORUFI03G03530 ORUFI06G05330 ORUFI09G12280 ORUFI01G02050 ORUFI07G02940 ORUFI01G00490 ORUFI03G05870 ORUFI12G19790 ORUFI03G20200 ORUFI03G10760 ORUFI05G02730 ORUFI02G15040 ORUFI01G36520
ORUFI10G16710 EPlORUG00000003000 ORUFI04G18790 ORUFI08G21430 ORUFI05G03060 ORUFI09G02850 ORUFI07G19030 ORUFI05G24770 ORUFI04G14780 ORUFI03G30090 ORUFI08G22500 ORUFI05G05780 ORUFI07G17650 ORUFI07G16950 ORUFI12G00340 ORUFI04G19650 ORUFI05G24720 ORUFI04G31910 ORUFI02G19550 ORUFI02G27370 ORUFI04G16540 ORUFI05G01140 ORUFI06G28730 ORUFI02G02360 ORUFI10G20870
ORUFI07G08080 ORUFI07G10000 ORUFI08G00320 ORUFI04G30240 ORUFI10G17420 ORUFI01G47320 ORUFI03G09840 ORUFI06G15470 ORUFI04G19100 ORUFI04G17880 ORUFI10G20970 ORUFI03G14700 ORUFI12G14100 ORUFI03G27240 ORUFI12G11990 ORUFI05G10510 ORUFI04G00510 ORUFI06G28980 ORUFI01G44790 ORUFI11G15930 ORUFI02G00940 ORUFI05G12840 ORUFI04G23670 ORUFI11G08700 ORUFI01G29230
ORUFI08G01390 ORUFI02G12890 ORUFI01G46190 ORUFI12G06580 ORUFI08G23010 ORUFI06G25530 ORUFI11G03030 ORUFI06G03590 ORUFI05G19210 ORUFI12G00570 ORUFI02G24560 ORUFI09G12870 ORUFI05G08150 ORUFI09G11250 ORUFI10G12000 ORUFI03G11790 ORUFI01G31410 ORUFI06G07040 ORUFI07G15020 ORUFI05G12720 ORUFI04G04020 ORUFI08G16830 ORUFI01G15060 ORUFI09G08510 ORUFI09G19430
ORUFI10G20810 ORUFI05G28390 ORUFI09G16290 ORUFI08G14820 ORUFI06G08290 ORUFI08G02880 ORUFI01G04600 ORUFI02G19480 ORUFI01G02030 ORUFI09G05010 ORUFI03G29160 ORUFI07G11810 ORUFI11G02440 ORUFI02G32130 ORUFI01G38280 ORUFI11G03970 ORUFI04G04730 ORUFI06G18600 ORUFI01G28300 ORUFI01G27050 ORUFI05G01670 ORUFI07G24610 ORUFI01G17500 ORUFI06G07400 ORUFI06G24110
ORUFI06G11120 ORUFI09G06920 ORUFI04G19360 ORUFI01G28220 ORUFI04G19400 ORUFI01G12740 ORUFI06G17210 ORUFI07G17470 ORUFI06G07090 ORUFI01G42310 ORUFI04G13150 ORUFI01G16630 ORUFI09G08140 ORUFI11G23340 ORUFI01G07850 ORUFI12G18920 ORUFI04G15010 ORUFI05G15370 ORUFI07G14650 ORUFI02G32560 ORUFI08G15200 ORUFI07G12670 ORUFI04G22780 ORUFI04G29380 ORUFI04G30440
ORUFI01G16310 ORUFI12G19940 ORUFI12G06410 ORUFI07G18350 ORUFI01G44530 EPlORUG00000000390 ORUFI11G14660 ORUFI01G29260 ORUFI04G05930 ORUFI04G12750 ORUFI12G12230 EPlORUG00000000301 ORUFI01G28810 ORUFI07G07840 ORUFI01G24050 ORUFI02G36690 ORUFI03G24150 ORUFI10G02500 ORUFI04G18920 ORUFI10G05560 ORUFI06G08840 ORUFI04G00050 ORUFI09G02800 ORUFI12G01020 ORUFI03G39300
ORUFI05G11040 ORUFI03G19430 ORUFI01G23490 ORUFI01G11900 ORUFI10G01130 ORUFI03G40380 ORUFI05G10140 ORUFI12G20680 ORUFI04G32470 ORUFI08G16540 ORUFI05G00880 ORUFI08G09850 ORUFI01G23370 ORUFI04G04860 ORUFI09G18530 ORUFI01G02640 ORUFI03G31510 ORUFI11G09670 ORUFI02G23990 ORUFI08G08680 ORUFI02G18420 ORUFI07G03610 ORUFI04G17920 ORUFI07G15120 ORUFI01G41650
ORUFI05G27600 ORUFI03G25710 ORUFI12G20830 ORUFI11G01590 ORUFI08G24600 ORUFI01G43580 ORUFI11G17060 ORUFI11G17510 ORUFI03G41000 ORUFI02G00030 ORUFI02G38660 ORUFI03G19830 ORUFI03G35420 ORUFI04G01660 ORUFI10G17160 EPlORUG00000000630 ORUFI01G21970 EPlORUG00000000331 ORUFI06G10080 ORUFI02G05940 ORUFI02G29540 ORUFI01G21360 ORUFI04G13730 ORUFI04G10270 ORUFI11G06940
ORUFI10G11100 ORUFI07G01450 ORUFI02G11680 ORUFI07G18180 ORUFI02G08140 ORUFI01G08760 ORUFI11G03180 ORUFI04G29760 ORUFI05G18600 ORUFI06G28860 ORUFI08G04210 ORUFI07G07170 ORUFI10G15850 ORUFI02G24680 ORUFI12G11910 ORUFI02G37820 ORUFI02G15620 ORUFI04G06140 ORUFI07G05600 ORUFI05G07270 ORUFI11G22130 ORUFI07G20900 ORUFI03G06160 ORUFI10G07220 ORUFI07G25020
ORUFI11G23170 ORUFI06G02190 ORUFI07G23060 ORUFI08G07980 ORUFI03G41440 ORUFI03G36480 ORUFI04G05740 ORUFI11G04420 ORUFI02G02690 ORUFI12G19950 ORUFI03G13490 ORUFI07G08880 ORUFI03G18060 ORUFI04G12010 ORUFI01G07120 ORUFI11G12300 ORUFI04G19560 ORUFI05G05140 ORUFI09G12310 ORUFI12G05680 ORUFI01G43060 ORUFI01G45960 ORUFI07G05030 ORUFI05G14600 ORUFI07G19530
ORUFI07G21220 ORUFI01G43770 ORUFI01G16810 ORUFI02G10430 ORUFI03G04630 ORUFI05G18790 EPlORUG00000000311 ORUFI01G07100 ORUFI09G11910 ORUFI11G08030 ORUFI03G23990 ORUFI12G01100 ORUFI12G02580 ORUFI02G27680 ORUFI01G06320 ORUFI02G25850 ORUFI05G02900 ORUFI04G19550 ORUFI04G19440 ORUFI08G22700 ORUFI08G11010 ORUFI04G09320 ORUFI08G18420 ORUFI01G31140 ORUFI12G11550
ORUFI11G06050 ORUFI05G05020 ORUFI05G06870 ORUFI08G07840 ORUFI09G16850 ORUFI05G27230 ORUFI12G01610 ORUFI06G12700 ORUFI04G30590 ORUFI06G29200 ORUFI06G26680 ORUFI07G22230 ORUFI07G11360 ORUFI04G25830 ORUFI02G02400 ORUFI02G01140 ORUFI11G04990 ORUFI03G36640 ORUFI03G39900 ORUFI06G01740 ORUFI03G39920 ORUFI01G21310 ORUFI12G20610 ORUFI05G23640 ORUFI03G35130
ORUFI07G22330 ORUFI01G23200 ORUFI01G34270 ORUFI05G18470 ORUFI03G07520 ORUFI05G04300 ORUFI01G10930 ORUFI06G03820 ORUFI02G34540 ORUFI09G14510 ORUFI05G28120 ORUFI11G21190 ORUFI02G09060 ORUFI01G45280 ORUFI07G19120 ORUFI07G04520 ORUFI10G08120 ORUFI03G15390 ORUFI09G09580 ORUFI02G08790 ORUFI06G07320 ORUFI07G07290 ORUFI10G04900 ORUFI10G16270 ORUFI01G04950
ORUFI01G01060 ORUFI10G16910 ORUFI05G18540 ORUFI02G33640 ORUFI07G26760 ORUFI02G13250 ORUFI01G32890 ORUFI08G00140 ORUFI05G03840 ORUFI07G03360 ORUFI06G07720 ORUFI02G31490 ORUFI05G29110 ORUFI07G10670 ORUFI06G13680 ORUFI12G13590 ORUFI08G10580 ORUFI01G41290 ORUFI05G12340 ORUFI06G11780 ORUFI06G01990 ORUFI03G21410 ORUFI05G04630 ORUFI01G43640 ORUFI07G08570
ORUFI07G07920 ORUFI10G17110 ORUFI11G06990 ORUFI12G07630 ORUFI12G07140 ORUFI12G05890 ORUFI04G31140 ORUFI11G16390 ORUFI03G41080 ORUFI11G04620 ORUFI04G04230 ORUFI03G01760 ORUFI01G03950 ORUFI04G10660 ORUFI02G00130 ORUFI10G06350 ORUFI01G23090 ORUFI01G47350 ORUFI04G18300 ORUFI02G09030 ORUFI01G25230 ORUFI12G01380 ORUFI08G19920 ORUFI01G40240 ORUFI06G24340
ORUFI03G19280 ORUFI08G01660 ORUFI02G22370 ORUFI12G16130 ORUFI09G13870 ORUFI04G15790 ORUFI07G26810 ORUFI03G19650 ORUFI09G02840 ORUFI06G24270 ORUFI06G10060 ORUFI04G28030 ORUFI07G04290 ORUFI10G20840 ORUFI04G09910 ORUFI06G28080 ORUFI12G09490 ORUFI10G12920 ORUFI01G22300 ORUFI08G03120 ORUFI04G32360 ORUFI05G16060 ORUFI01G06360 ORUFI08G25740 ORUFI02G00830
ORUFI01G45360 ORUFI04G26080 ORUFI04G30670 ORUFI11G06220 ORUFI02G00220 ORUFI06G13830 ORUFI01G05620 ORUFI05G04320 ORUFI02G23950 ORUFI01G41450 ORUFI11G03350 ORUFI07G16010 ORUFI10G12230 ORUFI07G13220 ORUFI07G16290 ORUFI02G06340 ORUFI02G01250 ORUFI07G22610 ORUFI01G03490 ORUFI08G20780 ORUFI07G02670 ORUFI01G17590 ORUFI03G37110 ORUFI05G09170 ORUFI04G02270
ORUFI02G09610 ORUFI12G07470 ORUFI11G00800 ORUFI04G12190 ORUFI11G19410 ORUFI06G20620 ORUFI12G18420 ORUFI12G18810 ORUFI03G22700 ORUFI08G17750 ORUFI03G06800 ORUFI07G16610 ORUFI06G07560 ORUFI02G20530 ORUFI12G19650 ORUFI03G20440 ORUFI08G18210 ORUFI07G21580 ORUFI01G44880 ORUFI03G36750 ORUFI01G25830 ORUFI10G11990 ORUFI06G28640 ORUFI07G22080 ORUFI02G21500
ORUFI09G10540 ORUFI01G33570 ORUFI02G02810 ORUFI05G06360 ORUFI06G07880 ORUFI06G04900 ORUFI04G03070 ORUFI05G27890 ORUFI02G12830 ORUFI01G24810 ORUFI04G31560 ORUFI02G20090 ORUFI05G12640 ORUFI09G14310 ORUFI08G17360 ORUFI10G13140 ORUFI10G07990 ORUFI04G07600 ORUFI01G34180 ORUFI02G36490 ORUFI02G04700 ORUFI03G18000 ORUFI07G25480 ORUFI01G10560 ORUFI03G26530
ORUFI11G10260 ORUFI02G04690 ORUFI01G39650 ORUFI05G20850 ORUFI06G28040 ORUFI10G06290 ORUFI06G01320 ORUFI04G21180 ORUFI02G16310 ORUFI04G06830 ORUFI01G47230 ORUFI08G20110 ORUFI07G18200 ORUFI07G19340 ORUFI08G25970 ORUFI01G26250 ORUFI03G06740 ORUFI07G02170 ORUFI10G15120 ORUFI08G18460 ORUFI01G42100 ORUFI03G30690 ORUFI05G22850 ORUFI09G04260 ORUFI05G25090
ORUFI11G19550 ORUFI03G43000 ORUFI11G23190 ORUFI03G10100 ORUFI03G21240 ORUFI05G17940 ORUFI01G20770 ORUFI09G17300 ORUFI03G39530 ORUFI04G27810 ORUFI02G17320 ORUFI03G34300 ORUFI03G40260 ORUFI12G17130 ORUFI01G28630 ORUFI10G18350 ORUFI02G12110 ORUFI03G24750 ORUFI02G11020 ORUFI03G39240 ORUFI07G12610 ORUFI10G02690 ORUFI01G47410 ORUFI11G09340 ORUFI02G37930
ORUFI06G22590 ORUFI07G12390 ORUFI05G29720 ORUFI09G01180 ORUFI05G29680 ORUFI11G04670 ORUFI08G21390 ORUFI04G02020 ORUFI03G00710 ORUFI02G18240 ORUFI02G29840 ORUFI02G14520 ORUFI11G03650 ORUFI02G03650 ORUFI10G19390 ORUFI10G11720 ORUFI03G18840 ORUFI06G00990 ORUFI11G04550 ORUFI09G15950 ORUFI09G12590 ORUFI07G24110 ORUFI12G03060 ORUFI08G20060 ORUFI10G16070
ORUFI03G07660 ORUFI02G33990 ORUFI01G05070 ORUFI10G19180 ORUFI01G21190 ORUFI07G09010 ORUFI12G18320 ORUFI01G22720 ORUFI02G07940 ORUFI01G13430 ORUFI03G42410 ORUFI03G22750 ORUFI10G06260 ORUFI05G04060 ORUFI03G35380 ORUFI05G27920 ORUFI02G22960 ORUFI03G26950 ORUFI03G24050 ORUFI12G18250 ORUFI02G16580 ORUFI09G18870 ORUFI11G02800 ORUFI06G16830 ORUFI04G28910
ORUFI08G23620 ORUFI05G02240 ORUFI05G07630 ORUFI09G16010 ORUFI02G03550 ORUFI06G06700 ORUFI05G11250 ORUFI06G12730 ORUFI03G37650 ORUFI05G04510 ORUFI02G12630 ORUFI03G18750 ORUFI11G19000 ORUFI06G17190 ORUFI08G15710 ORUFI03G07710 ORUFI08G19000 ORUFI06G18200 ORUFI04G06170 ORUFI08G14460 ORUFI03G10720 ORUFI09G03990 ORUFI02G34700 ORUFI08G21490 ORUFI05G17820
ORUFI08G05020 ORUFI02G31040 ORUFI08G11840 ORUFI02G34590 ORUFI04G11130 ORUFI12G19130 ORUFI08G00130 ORUFI12G17810 ORUFI01G20390 ORUFI11G04920 ORUFI03G00880 ORUFI12G17150 ORUFI07G14330 ORUFI05G20870 ORUFI12G02980 ORUFI12G08440 ORUFI08G05830 ORUFI06G10690 ORUFI04G15250 ORUFI04G19810 ORUFI03G38320 ORUFI04G24800 ORUFI07G04200 ORUFI07G26860 ORUFI04G26630

Regulon: ORUFI01G43320 targets
